AGORA2 Shewanella woodyi ATCC 51908: Bile acid metabolism
Organism: Shewanella woodyi ATCC 51908
3 reactions.

1. Glycochenodeoxycholate hydrolysis by bile salt hydrolase (EC 3.5.1.24), periplasmatic
   glycochenodeoxycholate + H2O → chenodeoxycholate + Glycine + H+  (periplasm)

2. Taurochenodeoxycholate hydrolysis by bile salt hydrolase (EC 3.5.1.24, EC 3.5.1.74), periplasmatic
   H2O + taurochenodeoxycholate → chenodeoxycholate + H+ + Taurine  (periplasm)

3. Taurocholate hydrolysis by bile salt hydrolase (EC 3.5.1.24), periplasmatic
   H2O + taurocholate → Cholate + H+ + Taurine  (periplasm)